A KEGG organism pathway
Organism: Bactrocera oleae (olive fruit fly) (Eukaryotes > Animals > Insects > Diptera)
Projected from a reference pathway through KEGG orthologs, so not all of it need apply to this organism.

[Genes]
- CkIIbeta (106624059): casein kinase II subunit beta isoform X2 [K03115]
- CkIIalpha (106625766): casein kinase II subunit alpha [K03097; EC 2.7.11.1]
- Mat89Ba (106614367): nucleolar protein 6 [K14544]
- 106617273: ribosomal RNA-processing protein 7 homolog [K14545]
- 106618643: WD repeat-containing protein 43 isoform X1 [K14546]
- l(3)72Dn (106620565): U3 small nucleolar RNA-associated protein 4 homolog [K14548]
- 106621530: U3 small nucleolar RNA-associated protein 15 homolog [K14549]
- l(2)k09022 (106627166): HEAT repeat-containing protein 1 homolog [K14550]
- l(2)05287 (106619858): uncharacterized protein l(2)05287 isoform X2 [K14552]
- wcd (106619123): U3 small nucleolar RNA-associated protein 18 homolog [K14553]
- 106617780: WD repeat-containing protein 36 [K14554]
- 106617862: transducin beta-like protein 3 [K14555]
- 106616820: WD repeat-containing protein 3 [K14556]
- 106615798: U3 small nucleolar RNA-associated protein 6 homolog [K14557]
- 106618209: periodic tryptophan protein 2 homolog [K14558]
- 106619743: U3 small nucleolar ribonucleoprotein protein MPP10 [K14559]
- 106618160: U3 small nucleolar ribonucleoprotein protein IMP3 [K14560]
- 106625391: brix domain-containing protein ZK795.3 [K14561]
- Fib (106617533): rRNA 2'-O-methyltransferase fibrillarin [K14563; EC 2.1.1.-]
- Nop56 (106616185): nucleolar protein 56 [K14564]
- nop5 (106616920): nucleolar protein 58 [K14565]
- hoip (106618558): NHP2-like protein 1 homolog [K12845]
- Nop60B (106614187): H/ACA ribonucleoprotein complex subunit 4 [K11131; EC 5.4.99.-]
- NHP2 (106616356): H/ACA ribonucleoprotein complex subunit 2-like protein [K11129]
- Gar1 (106626280): probable H/ACA ribonucleoprotein complex subunit 1 [K11128]
- Nop10 (106614773): H/ACA ribonucleoprotein complex subunit 3 [K11130]
- Bka (106625886): rRNA-processing protein FCF1 homolog [K14566]
- 106622671: U3 small nucleolar RNA-associated protein 14 homolog [K14567]
- drosha (106621382): ribonuclease 3 [K03685; EC 3.1.26.3]
- 106618238: ribosomal RNA small subunit methyltransferase NEP1 [K14568; EC 2.1.1.260]
- 106616613: ribosome biogenesis protein BMS1 homolog [K14569]
- l(1)G0020 (106624379): RNA cytidine acetyltransferase [K14521; EC 2.3.1.-]
- Rtc1 (106614228): probable RNA 3'-terminal phosphate cyclase-like protein [K11108]
- Pop1 (106619694): ribonucleases P/MRP protein subunit POP1 [K01164; EC 3.1.26.5]
- Pop4 (106619691): ribonuclease P protein subunit p29 [K03538; EC 3.1.26.5]
- Pop5 (106627378): ribonuclease P/MRP protein subunit POP5 [K03537; EC 3.1.26.5]
- Rpp25 (106623075): ribonuclease P protein subunit p25 isoform X1 [K14525; EC 3.1.26.5]
- Rpp30 (106621786): ribonuclease P protein subunit p30 [K03539; EC 3.1.26.5]
- Rexo5 (106618810): uncharacterized protein Rexo5 [K14570; EC 3.1.-.-]
- 106619586: RNA exonuclease 1 homolog isoform X1 [K14570; EC 3.1.-.-]
- 106621136: uncharacterized protein [K14570; EC 3.1.-.-]
- 106621138: uncharacterized protein [K14570; EC 3.1.-.-]
- 106616146: probable oligoribonuclease [K13288; EC 3.1.-.-]
- pcm (106621566): 5'-3' exoribonuclease 1 [K12618; EC 3.1.13.-]
- Rat1 (106617429): 5'-3' exoribonuclease 2 homolog [K12619; EC 3.1.13.-]
- Non1 (106627816): nucleolar GTP-binding protein 1 [K06943]
- Ns2 (106625381): nucleolar GTP-binding protein 2 [K14537]
- Ns1 (106623510): guanine nucleotide-binding protein-like 3 homolog isoform X1 [K14538]
- smid (106623972): nuclear valosin-containing protein-like [K14571]
- 106622363: midasin [K14572]
- 106625597: RNA-binding protein 28 [K14573]
- 106627016: RNA-binding protein NOB1 [K11883]
- Ran (106617213): GTP-binding nuclear protein Ran [K07936]
- emb (106624255): exportin-1 [K14290]
- Nmd3 (106620161): 60S ribosomal export protein NMD3 [K07562]
- sbr (106617194): nuclear RNA export factor 1 isoform X1 [K14284]
- Nxt1 (106618318): NTF2-related export protein [K14285]
- eIF6 (106619902): eukaryotic translation initiation factor 6 [K03264]
- Sbds (106615848): ribosome maturation protein SBDS [K14574]
- 106621279: elongation factor-like GTPase 1 [K14536; EC 3.6.5.-]
- Ns3 (106619831): large subunit GTPase 1 homolog [K14539; EC 3.6.1.-]
- 106615227: ATPase family gene 2 protein homolog [K14575]
- Ak6 (106620231): adenylate kinase isoenzyme 6 homolog [K18532; EC 2.7.4.3]
- RIOK1 (106619681): serine/threonine-protein kinase RIO1 [K07178; EC 2.7.11.1]
- RIOK2 (106620080): uncharacterized protein RIOK2 [K07179; EC 2.7.11.1]
- 138858230: small subunit ribosomal RNA [K01979]
- 138858231: small subunit ribosomal RNA [K01979]
- 138858232: small subunit ribosomal RNA [K01979]
- 138858233: small subunit ribosomal RNA [K01979]
- 138858234: small subunit ribosomal RNA [K01979]
- 138858235: small subunit ribosomal RNA [K01979]
- 138858237: small subunit ribosomal RNA [K01979]
- 138858238: small subunit ribosomal RNA [K01979]
- 138858239: small subunit ribosomal RNA [K01979]
- 138858303: small subunit ribosomal RNA [K01979]
- 138858335: small subunit ribosomal RNA [K01979]
- 138858337: small subunit ribosomal RNA [K01979]
- 138858338: small subunit ribosomal RNA [K01979]
- 138858339: small subunit ribosomal RNA [K01979]
- 138858340: small subunit ribosomal RNA [K01979]
- 138858341: small subunit ribosomal RNA [K01979]
- 138858343: small subunit ribosomal RNA [K01979]
- 138858344: small subunit ribosomal RNA [K01979]
- 138858345: small subunit ribosomal RNA [K01979]
- 138858346: small subunit ribosomal RNA [K01979]
- 138858347: small subunit ribosomal RNA [K01979]
- 138858348: small subunit ribosomal RNA [K01979]
- 138858349: small subunit ribosomal RNA [K01979]
- 138858350: small subunit ribosomal RNA [K01979]
- 138858351: small subunit ribosomal RNA [K01979]
- 138858352: small subunit ribosomal RNA [K01979]
- 138858354: small subunit ribosomal RNA [K01979]
- 138858355: small subunit ribosomal RNA [K01979]
- 138858356: small subunit ribosomal RNA [K01979]
- 138858357: small subunit ribosomal RNA [K01979]
- 138858358: small subunit ribosomal RNA [K01979]
- 138858359: small subunit ribosomal RNA [K01979]
- 138858360: small subunit ribosomal RNA [K01979]
- 138858361: small subunit ribosomal RNA [K01979]
- 138858362: small subunit ribosomal RNA [K01979]
- 138858363: small subunit ribosomal RNA [K01979]
- 138858365: small subunit ribosomal RNA [K01979]
- 138858366: small subunit ribosomal RNA [K01979]
- 138858367: small subunit ribosomal RNA [K01979]
- 138858368: small subunit ribosomal RNA [K01979]
- 138858369: small subunit ribosomal RNA [K01979]
- 138858370: small subunit ribosomal RNA [K01979]
- 138858371: small subunit ribosomal RNA [K01979]
- 138858372: small subunit ribosomal RNA [K01979]
- 138858373: small subunit ribosomal RNA [K01979]
- 138858374: small subunit ribosomal RNA [K01979]
- 138858376: small subunit ribosomal RNA [K01979]
- 138858377: small subunit ribosomal RNA [K01979]
- 138858378: small subunit ribosomal RNA [K01979]
- 138858379: small subunit ribosomal RNA [K01979]
- 138858380: small subunit ribosomal RNA [K01979]
- 138858381: small subunit ribosomal RNA [K01979]
- 138858382: small subunit ribosomal RNA [K01979]
- 138858383: small subunit ribosomal RNA [K01979]
- 138858384: small subunit ribosomal RNA [K01979]
- 138858385: small subunit ribosomal RNA [K01979]
- 138858387: small subunit ribosomal RNA [K01979]
- 138858388: small subunit ribosomal RNA [K01979]
- 138858389: small subunit ribosomal RNA [K01979]
- 138858390: small subunit ribosomal RNA [K01979]
- 138858391: small subunit ribosomal RNA [K01979]
- 138858392: small subunit ribosomal RNA [K01979]
- 138858393: small subunit ribosomal RNA [K01979]
- 138858394: small subunit ribosomal RNA [K01979]
- 138858395: small subunit ribosomal RNA [K01979]
- 138858396: small subunit ribosomal RNA [K01979]
- 138858398: small subunit ribosomal RNA [K01979]
- 138858399: small subunit ribosomal RNA [K01979]
- 138858400: small subunit ribosomal RNA [K01979]
- 138858401: small subunit ribosomal RNA [K01979]
- 138858402: small subunit ribosomal RNA [K01979]
- 138858520: small subunit ribosomal RNA [K01979]
- 138858521: small subunit ribosomal RNA [K01979]
- 138858522: small subunit ribosomal RNA [K01979]
- 138858523: small subunit ribosomal RNA [K01979]
- 138858524: small subunit ribosomal RNA [K01979]
- 138858526: small subunit ribosomal RNA [K01979]
- 138858527: small subunit ribosomal RNA [K01979]
- 138858528: small subunit ribosomal RNA [K01979]
- 138858529: small subunit ribosomal RNA [K01979]
- 138858530: small subunit ribosomal RNA [K01979]
- 138858531: small subunit ribosomal RNA [K01979]
- 138858532: small subunit ribosomal RNA [K01979]
- 138858533: small subunit ribosomal RNA [K01979]
- 138858534: small subunit ribosomal RNA [K01979]
- 138858535: small subunit ribosomal RNA [K01979]
- 138858537: small subunit ribosomal RNA [K01979]
- 138858538: small subunit ribosomal RNA [K01979]
- 138858539: small subunit ribosomal RNA [K01979]
- 138858540: small subunit ribosomal RNA [K01979]
- 138858541: small subunit ribosomal RNA [K01979]
- 138858542: small subunit ribosomal RNA [K01979]
- 138858543: small subunit ribosomal RNA [K01979]
- 138858544: small subunit ribosomal RNA [K01979]
- 138858545: small subunit ribosomal RNA [K01979]
- 138858546: small subunit ribosomal RNA [K01979]
- 138858548: small subunit ribosomal RNA [K01979]
- 138858549: small subunit ribosomal RNA [K01979]
- 138858621: small subunit ribosomal RNA [K01979]
- 138858622: small subunit ribosomal RNA [K01979]
- 138858623: small subunit ribosomal RNA [K01979]
- 138858624: small subunit ribosomal RNA [K01979]
- 138858625: small subunit ribosomal RNA [K01979]
- 138858626: small subunit ribosomal RNA [K01979]
- 138858628: small subunit ribosomal RNA [K01979]
- 138858629: small subunit ribosomal RNA [K01979]
- 138858630: small subunit ribosomal RNA [K01979]
- 138858631: small subunit ribosomal RNA [K01979]
- 138858632: small subunit ribosomal RNA [K01979]
- 138858660: small subunit ribosomal RNA [K01979]
- 138858661: small subunit ribosomal RNA [K01979]
- 138858662: small subunit ribosomal RNA [K01979]
- 138858663: small subunit ribosomal RNA [K01979]
- 138858664: small subunit ribosomal RNA [K01979]
- 138858665: small subunit ribosomal RNA [K01979]
- 138858667: small subunit ribosomal RNA [K01979]
- 138858668: small subunit ribosomal RNA [K01979]
- 138858669: small subunit ribosomal RNA [K01979]
- 138858670: small subunit ribosomal RNA [K01979]
- 138858671: small subunit ribosomal RNA [K01979]
- 138858672: small subunit ribosomal RNA [K01979]
- 138858673: small subunit ribosomal RNA [K01979]
- 138858674: small subunit ribosomal RNA [K01979]
- 138858675: small subunit ribosomal RNA [K01979]
- 138858676: small subunit ribosomal RNA [K01979]
- 138858678: small subunit ribosomal RNA [K01979]
- 138858680: small subunit ribosomal RNA [K01979]
- 138858681: small subunit ribosomal RNA [K01979]
- 138858703: small subunit ribosomal RNA [K01979]
- 138858704: small subunit ribosomal RNA [K01979]
- 138858705: small subunit ribosomal RNA [K01979]
- 138858707: small subunit ribosomal RNA [K01979]
- 138858708: small subunit ribosomal RNA [K01979]
- 138858709: small subunit ribosomal RNA [K01979]
- 138858710: small subunit ribosomal RNA [K01979]
- 138858711: small subunit ribosomal RNA [K01979]
- 138858712: small subunit ribosomal RNA [K01979]
- 138858713: small subunit ribosomal RNA [K01979]
- 138858714: small subunit ribosomal RNA [K01979]
- 138858737: small subunit ribosomal RNA [K01979]
- 138858738: small subunit ribosomal RNA [K01979]
- 138858739: small subunit ribosomal RNA [K01979]
- 138858741: small subunit ribosomal RNA [K01979]
- 138858742: small subunit ribosomal RNA [K01979]
- 138858743: small subunit ribosomal RNA [K01979]
- 138858744: small subunit ribosomal RNA [K01979]
- 138858745: small subunit ribosomal RNA [K01979]
- 138858746: small subunit ribosomal RNA [K01979]
- 138858747: small subunit ribosomal RNA [K01979]
- 138858765: small subunit ribosomal RNA [K01979]
- 138858766: small subunit ribosomal RNA [K01979]
- 138858767: small subunit ribosomal RNA [K01979]
- 138858768: small subunit ribosomal RNA [K01979]
- 138858769: small subunit ribosomal RNA [K01979]
- 138858770: small subunit ribosomal RNA [K01979]
- 138858772: small subunit ribosomal RNA [K01979]
- 138858786: small subunit ribosomal RNA [K01979]
- 138858787: small subunit ribosomal RNA [K01979]
- 138858788: small subunit ribosomal RNA [K01979]
- 138858789: small subunit ribosomal RNA [K01979]
- 138858790: small subunit ribosomal RNA [K01979]
- 138858791: small subunit ribosomal RNA [K01979]
- 138858792: small subunit ribosomal RNA [K01979]
- 138858804: small subunit ribosomal RNA [K01979]
- 138858805: small subunit ribosomal RNA [K01979]
- 138858806: small subunit ribosomal RNA [K01979]
- 138858815: small subunit ribosomal RNA [K01979]
- 138858817: small subunit ribosomal RNA [K01979]
- 138858818: small subunit ribosomal RNA [K01979]
- 138858826: small subunit ribosomal RNA [K01979]
- 138858833: small subunit ribosomal RNA [K01979]
- 138858834: small subunit ribosomal RNA [K01979]
- 138858840: small subunit ribosomal RNA [K01979]
- 138858841: small subunit ribosomal RNA [K01979]
- 138858847: small subunit ribosomal RNA [K01979]
- 138858848: small subunit ribosomal RNA [K01979]
- 138858855: small subunit ribosomal RNA [K01979]
- 138858856: small subunit ribosomal RNA [K01979]
- 138858859: small subunit ribosomal RNA [K01979]
- 138858860: small subunit ribosomal RNA [K01979]
- 138858219: 5.8S ribosomal RNA [K01986]
- 138858220: 5.8S ribosomal RNA [K01986]
- 138858221: 5.8S ribosomal RNA [K01986]
- 138858222: 5.8S ribosomal RNA [K01986]
- 138858223: 5.8S ribosomal RNA [K01986]
- 138858227: 5.8S ribosomal RNA [K01986]
- 138858236: 5.8S ribosomal RNA [K01986]
- 138858245: 5.8S ribosomal RNA [K01986]
- 138858249: 5.8S ribosomal RNA [K01986]
- 138858301: 5.8S ribosomal RNA [K01986]
- 138858302: 5.8S ribosomal RNA [K01986]
- 138858313: 5.8S ribosomal RNA [K01986]
- 138858314: 5.8S ribosomal RNA [K01986]
- 138858315: 5.8S ribosomal RNA [K01986]
- 138858316: 5.8S ribosomal RNA [K01986]
- 138858317: 5.8S ribosomal RNA [K01986]
- 138858318: 5.8S ribosomal RNA [K01986]
- 138858319: 5.8S ribosomal RNA [K01986]
- 138858320: 5.8S ribosomal RNA [K01986]
- 138858321: 5.8S ribosomal RNA [K01986]
- 138858322: 5.8S ribosomal RNA [K01986]
- 138858323: 5.8S ribosomal RNA [K01986]
- 138858324: 5.8S ribosomal RNA [K01986]
- 138858325: 5.8S ribosomal RNA [K01986]
- 138858326: 5.8S ribosomal RNA [K01986]
- 138858327: 5.8S ribosomal RNA [K01986]
- 138858330: 5.8S ribosomal RNA [K01986]
- 138858342: 5.8S ribosomal RNA [K01986]
- 138858353: 5.8S ribosomal RNA [K01986]
- 138858364: 5.8S ribosomal RNA [K01986]
- 138858375: 5.8S ribosomal RNA [K01986]
- 138858386: 5.8S ribosomal RNA [K01986]
- 138858397: 5.8S ribosomal RNA [K01986]
- 138858403: 5.8S ribosomal RNA [K01986]
- 138858404: 5.8S ribosomal RNA [K01986]
- 138858405: 5.8S ribosomal RNA [K01986]
- 138858406: 5.8S ribosomal RNA [K01986]
- 138858407: 5.8S ribosomal RNA [K01986]
- 138858408: 5.8S ribosomal RNA [K01986]
- 138858409: 5.8S ribosomal RNA [K01986]
- 138858410: 5.8S ribosomal RNA [K01986]
- 138858411: 5.8S ribosomal RNA [K01986]
- 138858412: 5.8S ribosomal RNA [K01986]
- 138858413: 5.8S ribosomal RNA [K01986]
- 138858416: 5.8S ribosomal RNA [K01986]
- 138858427: 5.8S ribosomal RNA [K01986]
- 138858433: 5.8S ribosomal RNA [K01986]
- 138858439: 5.8S ribosomal RNA [K01986]
- 138858450: 5.8S ribosomal RNA [K01986]
- 138858461: 5.8S ribosomal RNA [K01986]
- 138858471: 5.8S ribosomal RNA [K01986]
- 138858482: 5.8S ribosomal RNA [K01986]
- 138858486: 5.8S ribosomal RNA [K01986]
- 138858487: 5.8S ribosomal RNA [K01986]
- 138858488: 5.8S ribosomal RNA [K01986]
- 138858489: 5.8S ribosomal RNA [K01986]
- 138858490: 5.8S ribosomal RNA [K01986]
- 138858491: 5.8S ribosomal RNA [K01986]
- 138858492: 5.8S ribosomal RNA [K01986]
- 138858493: 5.8S ribosomal RNA [K01986]
- 138858494: 5.8S ribosomal RNA [K01986]
- 138858495: 5.8S ribosomal RNA [K01986]
- 138858496: 5.8S ribosomal RNA [K01986]
- 138858497: 5.8S ribosomal RNA [K01986]
- 138858498: 5.8S ribosomal RNA [K01986]
- 138858499: 5.8S ribosomal RNA [K01986]
- 138858500: 5.8S ribosomal RNA [K01986]
- 138858501: 5.8S ribosomal RNA [K01986]
- 138858502: 5.8S ribosomal RNA [K01986]
- 138858503: 5.8S ribosomal RNA [K01986]
- 138858504: 5.8S ribosomal RNA [K01986]
- 138858505: 5.8S ribosomal RNA [K01986]
- 138858506: 5.8S ribosomal RNA [K01986]
- 138858507: 5.8S ribosomal RNA [K01986]
- 138858519: 5.8S ribosomal RNA [K01986]
- 138858525: 5.8S ribosomal RNA [K01986]
- 138858536: 5.8S ribosomal RNA [K01986]
- 138858547: 5.8S ribosomal RNA [K01986]
- 138858557: 5.8S ribosomal RNA [K01986]
- 138858568: 5.8S ribosomal RNA [K01986]
- 138858579: 5.8S ribosomal RNA [K01986]
- 138858590: 5.8S ribosomal RNA [K01986]
- 138858591: 5.8S ribosomal RNA [K01986]
- 138858592: 5.8S ribosomal RNA [K01986]
- 138858593: 5.8S ribosomal RNA [K01986]
- 138858594: 5.8S ribosomal RNA [K01986]
- 138858595: 5.8S ribosomal RNA [K01986]
- 138858596: 5.8S ribosomal RNA [K01986]
- 138858597: 5.8S ribosomal RNA [K01986]
- 138858598: 5.8S ribosomal RNA [K01986]
- 138858599: 5.8S ribosomal RNA [K01986]
- 138858600: 5.8S ribosomal RNA [K01986]
- 138858601: 5.8S ribosomal RNA [K01986]
- 138858602: 5.8S ribosomal RNA [K01986]
- 138858603: 5.8S ribosomal RNA [K01986]
- 138858604: 5.8S ribosomal RNA [K01986]
- 138858605: 5.8S ribosomal RNA [K01986]
- 138858606: 5.8S ribosomal RNA [K01986]
- 138858607: 5.8S ribosomal RNA [K01986]
- 138858608: 5.8S ribosomal RNA [K01986]
- 138858609: 5.8S ribosomal RNA [K01986]
- 138858610: 5.8S ribosomal RNA [K01986]
- 138858611: 5.8S ribosomal RNA [K01986]
- 138858612: 5.8S ribosomal RNA [K01986]
- 138858613: 5.8S ribosomal RNA [K01986]
- 138858614: 5.8S ribosomal RNA [K01986]
- 138858615: 5.8S ribosomal RNA [K01986]
- 138858616: 5.8S ribosomal RNA [K01986]
- 138858617: 5.8S ribosomal RNA [K01986]
- 138858618: 5.8S ribosomal RNA [K01986]
- 138858619: 5.8S ribosomal RNA [K01986]
- 138858620: 5.8S ribosomal RNA [K01986]
- 138858627: 5.8S ribosomal RNA [K01986]
- 138858637: 5.8S ribosomal RNA [K01986]
- 138858643: 5.8S ribosomal RNA [K01986]
- 138858646: 5.8S ribosomal RNA [K01986]
- 138858647: 5.8S ribosomal RNA [K01986]
- 138858648: 5.8S ribosomal RNA [K01986]
- 138858649: 5.8S ribosomal RNA [K01986]
- 138858650: 5.8S ribosomal RNA [K01986]
- 138858651: 5.8S ribosomal RNA [K01986]
- 138858652: 5.8S ribosomal RNA [K01986]
- 138858653: 5.8S ribosomal RNA [K01986]
- 138858654: 5.8S ribosomal RNA [K01986]
- 138858655: 5.8S ribosomal RNA [K01986]
- 138858656: 5.8S ribosomal RNA [K01986]
- 138858657: 5.8S ribosomal RNA [K01986]
- 138858658: 5.8S ribosomal RNA [K01986]
- 138858659: 5.8S ribosomal RNA [K01986]
- 138858666: 5.8S ribosomal RNA [K01986]
- 138858677: 5.8S ribosomal RNA [K01986]
- 138858689: 5.8S ribosomal RNA [K01986]
- 138858695: 5.8S ribosomal RNA [K01986]
- 138858696: 5.8S ribosomal RNA [K01986]
- 138858697: 5.8S ribosomal RNA [K01986]
- 138858698: 5.8S ribosomal RNA [K01986]
- 138858699: 5.8S ribosomal RNA [K01986]
- 138858700: 5.8S ribosomal RNA [K01986]
- 138858701: 5.8S ribosomal RNA [K01986]
- 138858702: 5.8S ribosomal RNA [K01986]
- 138858706: 5.8S ribosomal RNA [K01986]
- 138858716: 5.8S ribosomal RNA [K01986]
- 138858727: 5.8S ribosomal RNA [K01986]
- 138858729: 5.8S ribosomal RNA [K01986]
- 138858730: 5.8S ribosomal RNA [K01986]
- 138858731: 5.8S ribosomal RNA [K01986]
- 138858732: 5.8S ribosomal RNA [K01986]
- 138858733: 5.8S ribosomal RNA [K01986]
- 138858734: 5.8S ribosomal RNA [K01986]
- 138858735: 5.8S ribosomal RNA [K01986]
- 138858736: 5.8S ribosomal RNA [K01986]
- 138858740: 5.8S ribosomal RNA [K01986]
- 138858751: 5.8S ribosomal RNA [K01986]
- 138858759: 5.8S ribosomal RNA [K01986]
- 138858760: 5.8S ribosomal RNA [K01986]
- 138858761: 5.8S ribosomal RNA [K01986]
- 138858762: 5.8S ribosomal RNA [K01986]
- 138858763: 5.8S ribosomal RNA [K01986]
- 138858764: 5.8S ribosomal RNA [K01986]
- 138858771: 5.8S ribosomal RNA [K01986]
- 138858780: 5.8S ribosomal RNA [K01986]
- 138858781: 5.8S ribosomal RNA [K01986]
- 138858782: 5.8S ribosomal RNA [K01986]
- 138858783: 5.8S ribosomal RNA [K01986]
- 138858784: 5.8S ribosomal RNA [K01986]
- 138858785: 5.8S ribosomal RNA [K01986]
- 138858794: 5.8S ribosomal RNA [K01986]
- 138858800: 5.8S ribosomal RNA [K01986]
- 138858801: 5.8S ribosomal RNA [K01986]
- 138858802: 5.8S ribosomal RNA [K01986]
- 138858803: 5.8S ribosomal RNA [K01986]
- 138858812: 5.8S ribosomal RNA [K01986]
- 138858813: 5.8S ribosomal RNA [K01986]
- 138858814: 5.8S ribosomal RNA [K01986]
- 138858816: 5.8S ribosomal RNA [K01986]
- 138858823: 5.8S ribosomal RNA [K01986]
- 138858824: 5.8S ribosomal RNA [K01986]
- 138858825: 5.8S ribosomal RNA [K01986]
- 138858827: 5.8S ribosomal RNA [K01986]
- 138858831: 5.8S ribosomal RNA [K01986]
- 138858832: 5.8S ribosomal RNA [K01986]
- 138858835: 5.8S ribosomal RNA [K01986]
- 138858838: 5.8S ribosomal RNA [K01986]
- 138858839: 5.8S ribosomal RNA [K01986]
- 138858842: 5.8S ribosomal RNA [K01986]
- 138858846: 5.8S ribosomal RNA [K01986]
- 138858849: 5.8S ribosomal RNA [K01986]
- 138858853: 5.8S ribosomal RNA [K01986]
- 138858854: 5.8S ribosomal RNA [K01986]
- 138858857: 5.8S ribosomal RNA [K01986]
- 138858858: 5.8S ribosomal RNA [K01986]
- 138858414: large subunit ribosomal RNA [K01982]
- 138858415: large subunit ribosomal RNA [K01982]
- 138858417: large subunit ribosomal RNA [K01982]
- 138858418: large subunit ribosomal RNA [K01982]
- 138858419: large subunit ribosomal RNA [K01982]
- 138858420: large subunit ribosomal RNA [K01982]
- 138858421: large subunit ribosomal RNA [K01982]
- 138858422: large subunit ribosomal RNA [K01982]
- 138858423: large subunit ribosomal RNA [K01982]
- 138858424: large subunit ribosomal RNA [K01982]
- 138858425: large subunit ribosomal RNA [K01982]
- 138858426: large subunit ribosomal RNA [K01982]
- 138858428: large subunit ribosomal RNA [K01982]
- 138858429: large subunit ribosomal RNA [K01982]
- 138858430: large subunit ribosomal RNA [K01982]
- 138858431: large subunit ribosomal RNA [K01982]
- 138858432: large subunit ribosomal RNA [K01982]
- 138858434: large subunit ribosomal RNA [K01982]
- 138858435: large subunit ribosomal RNA [K01982]
- 138858436: large subunit ribosomal RNA [K01982]
- 138858437: large subunit ribosomal RNA [K01982]
- 138858438: large subunit ribosomal RNA [K01982]
- 138858440: large subunit ribosomal RNA [K01982]
- 138858441: large subunit ribosomal RNA [K01982]
- 138858442: large subunit ribosomal RNA [K01982]
- 138858443: large subunit ribosomal RNA [K01982]
- 138858444: large subunit ribosomal RNA [K01982]
- 138858445: large subunit ribosomal RNA [K01982]
- 138858550: large subunit ribosomal RNA [K01982]
- 138858682: large subunit ribosomal RNA [K01982]
- 138858683: large subunit ribosomal RNA [K01982]
- 138858684: large subunit ribosomal RNA [K01982]
- 138858685: large subunit ribosomal RNA [K01982]
- 138858686: large subunit ribosomal RNA [K01982]
- 138858687: large subunit ribosomal RNA [K01982]
- 138858688: large subunit ribosomal RNA [K01982]
- 138858715: large subunit ribosomal RNA [K01982]
- 138858717: large subunit ribosomal RNA [K01982]
- 138858718: large subunit ribosomal RNA [K01982]
- 138858719: large subunit ribosomal RNA [K01982]
- 138858720: large subunit ribosomal RNA [K01982]
- 138858721: large subunit ribosomal RNA [K01982]
- 138858722: large subunit ribosomal RNA [K01982]
- 138858723: large subunit ribosomal RNA [K01982]
- 138858724: large subunit ribosomal RNA [K01982]
- 138858725: large subunit ribosomal RNA [K01982]
- 138858726: large subunit ribosomal RNA [K01982]
- 138858748: large subunit ribosomal RNA [K01982]
- 138858749: large subunit ribosomal RNA [K01982]
- 138858750: large subunit ribosomal RNA [K01982]
- 138858752: large subunit ribosomal RNA [K01982]
- 138858753: large subunit ribosomal RNA [K01982]
- 138858754: large subunit ribosomal RNA [K01982]
- 138858755: large subunit ribosomal RNA [K01982]
- 138858756: large subunit ribosomal RNA [K01982]
- 138858773: large subunit ribosomal RNA [K01982]
- 138858774: large subunit ribosomal RNA [K01982]
- 138858775: large subunit ribosomal RNA [K01982]
- 138858776: large subunit ribosomal RNA [K01982]
- 138858777: large subunit ribosomal RNA [K01982]
- 138858778: large subunit ribosomal RNA [K01982]
- 138858793: large subunit ribosomal RNA [K01982]
- 138858795: large subunit ribosomal RNA [K01982]
- 138858796: large subunit ribosomal RNA [K01982]
- 138858797: large subunit ribosomal RNA [K01982]
- 138858798: large subunit ribosomal RNA [K01982]
- 138858807: large subunit ribosomal RNA [K01982]
- 138858808: large subunit ribosomal RNA [K01982]
- 138858809: large subunit ribosomal RNA [K01982]
- 138858819: large subunit ribosomal RNA [K01982]
- 138858820: large subunit ribosomal RNA [K01982]
- 138858828: large subunit ribosomal RNA [K01982]
- 138858829: large subunit ribosomal RNA [K01982]
- 138858830: large subunit ribosomal RNA [K01982]
- 138858836: large subunit ribosomal RNA [K01982]
- 138858837: large subunit ribosomal RNA [K01982]
- 138858843: large subunit ribosomal RNA [K01982]
- 138858844: large subunit ribosomal RNA [K01982]
- 138858850: large subunit ribosomal RNA [K01982]
- 138858851: large subunit ribosomal RNA [K01982]
- 138858852: large subunit ribosomal RNA [K01982]
- 138858861: large subunit ribosomal RNA [K01982]
- 138856476: 5S ribosomal RNA [K01981]
- 138856477: 5S ribosomal RNA [K01981]
- 138856478: 5S ribosomal RNA [K01981]
- 138856479: 5S ribosomal RNA [K01981]
- 138856480: 5S ribosomal RNA [K01981]
- 138856481: 5S ribosomal RNA [K01981]
- 138856482: 5S ribosomal RNA [K01981]
- 138856483: 5S ribosomal RNA [K01981]
- 138856484: 5S ribosomal RNA [K01981]
- 138856485: 5S ribosomal RNA [K01981]
- 138856486: 5S ribosomal RNA [K01981]
- 138856487: 5S ribosomal RNA [K01981]
- 138856488: 5S ribosomal RNA [K01981]
- 138856489: 5S ribosomal RNA [K01981]
- 138856490: 5S ribosomal RNA [K01981]
- 138856491: 5S ribosomal RNA [K01981]
- 138856492: 5S ribosomal RNA [K01981]
- 138856493: 5S ribosomal RNA [K01981]
- 138856494: 5S ribosomal RNA [K01981]
- 138856495: 5S ribosomal RNA [K01981]
- 138856496: 5S ribosomal RNA [K01981]
- 138856497: 5S ribosomal RNA [K01981]
- 138856498: 5S ribosomal RNA [K01981]
- 138856499: 5S ribosomal RNA [K01981]
- 138856500: 5S ribosomal RNA [K01981]
- 138856501: 5S ribosomal RNA [K01981]
- 138856502: 5S ribosomal RNA [K01981]
- 138856503: 5S ribosomal RNA [K01981]
- 138856504: 5S ribosomal RNA [K01981]
- 138856505: 5S ribosomal RNA [K01981]
- 138856506: 5S ribosomal RNA [K01981]
- 138856507: 5S ribosomal RNA [K01981]
- 138856508: 5S ribosomal RNA [K01981]
- 138856509: 5S ribosomal RNA [K01981]
- 138856510: 5S ribosomal RNA [K01981]
- 138856511: 5S ribosomal RNA [K01981]
- 138856512: 5S ribosomal RNA [K01981]
- 138856513: 5S ribosomal RNA [K01981]
- 138856514: 5S ribosomal RNA [K01981]
- 138856515: 5S ribosomal RNA [K01981]
- 138856516: 5S ribosomal RNA [K01981]
- 138856517: 5S ribosomal RNA [K01981]
- 138856518: 5S ribosomal RNA [K01981]
- 138856519: 5S ribosomal RNA [K01981]
- 138856520: 5S ribosomal RNA [K01981]
- 138856521: 5S ribosomal RNA [K01981]
- 138856522: 5S ribosomal RNA [K01981]
- 138856523: 5S ribosomal RNA [K01981]
- 138856524: 5S ribosomal RNA [K01981]
- 138856525: 5S ribosomal RNA [K01981]
- 138856526: 5S ribosomal RNA [K01981]
- 138856527: 5S ribosomal RNA [K01981]
- 138856528: 5S ribosomal RNA [K01981]
- 138856529: 5S ribosomal RNA [K01981]
- 138856530: 5S ribosomal RNA [K01981]
- 138856531: 5S ribosomal RNA [K01981]
- 138856532: 5S ribosomal RNA [K01981]
- 138856533: 5S ribosomal RNA [K01981]
- 138856534: 5S ribosomal RNA [K01981]
- 138856535: 5S ribosomal RNA [K01981]
- 138856536: 5S ribosomal RNA [K01981]
- 138856537: 5S ribosomal RNA [K01981]
- 138856538: 5S ribosomal RNA [K01981]
- 138856539: 5S ribosomal RNA [K01981]
- 138856548: 5S ribosomal RNA [K01981]
- 138856559: 5S ribosomal RNA [K01981]
- 138856570: 5S ribosomal RNA [K01981]
- 138856581: 5S ribosomal RNA [K01981]
- 138856587: 5S ribosomal RNA [K01981]
- 138856593: 5S ribosomal RNA [K01981]
- 138856604: 5S ribosomal RNA [K01981]
- 138856616: 5S ribosomal RNA [K01981]
- 138856627: 5S ribosomal RNA [K01981]
- 138856638: 5S ribosomal RNA [K01981]
- 138856649: 5S ribosomal RNA [K01981]
- 138856660: 5S ribosomal RNA [K01981]
- 138856671: 5S ribosomal RNA [K01981]
- 138856682: 5S ribosomal RNA [K01981]
- 138856694: 5S ribosomal RNA [K01981]
- 138856700: 5S ribosomal RNA [K01981]
- 138856706: 5S ribosomal RNA [K01981]
- 138856717: 5S ribosomal RNA [K01981]
- 138856728: 5S ribosomal RNA [K01981]
- 138856739: 5S ribosomal RNA [K01981]
- 138856750: 5S ribosomal RNA [K01981]
- 138856761: 5S ribosomal RNA [K01981]
- 138856773: 5S ribosomal RNA [K01981]
- 138856784: 5S ribosomal RNA [K01981]
- 138856795: 5S ribosomal RNA [K01981]
- 138856806: 5S ribosomal RNA [K01981]
- 138856812: 5S ribosomal RNA [K01981]
- 138856818: 5S ribosomal RNA [K01981]
- 138856829: 5S ribosomal RNA [K01981]
- 138856832: 5S ribosomal RNA [K01981]
- 138856833: 5S ribosomal RNA [K01981]
- 138856834: 5S ribosomal RNA [K01981]
- 138856835: 5S ribosomal RNA [K01981]
- 138856836: 5S ribosomal RNA [K01981]
- 138856837: 5S ribosomal RNA [K01981]
- 138856838: 5S ribosomal RNA [K01981]
- 138856839: 5S ribosomal RNA [K01981]
- 138856840: 5S ribosomal RNA [K01981]
- 138856841: 5S ribosomal RNA [K01981]
- 138856842: 5S ribosomal RNA [K01981]
- 138856843: 5S ribosomal RNA [K01981]
- 138856844: 5S ribosomal RNA [K01981]
- 138856845: 5S ribosomal RNA [K01981]
- 118681549: small nucleolar RNA U3 [K14483]
- 118682104: small nucleolar RNA U3 [K14483]
- 118683275: small nucleolar RNA U3 [K14483]
- 118683539: small nucleolar RNA U3 [K14483]

Name of this pathway: Ribosome biogenesis in eukaryotes - Bactrocera oleae (olive fruit fly)
KEGG pathway bod03008
Class: Genetic Information Processing > Translation
